Organism: Cupriavidus pauculus. Proteins placed by automatic annotation (unreviewed entries).

Sub-pathway: L-homoserine from L-aspartate
Step 1 of 3: aspartate kinase (EC 2.7.2.4). Genes: CYJ10_13335 (A0A2N5CCU5), EHF44_16525 (A0A3G8H2V9), FOB72_09120 (A0A5P2H387)
  L-aspartate + ATP = 4-phospho-L-aspartate + ADP [RHEA:23776]
Step 2 of 3: aspartate-semialdehyde dehydrogenase (EC 1.2.1.11). Genes: asd (CYJ10_19845, A0A2N5C9V9), asd (EHF44_11010, A0A3G8H0E5), asd (FOB72_02650, A0A5P2GZH0)
  L-aspartate 4-semialdehyde + phosphate + NADP(+) = 4-phospho-L-aspartate + NADPH + H(+) [RHEA:24284]

Sub-pathway: O-succinyl-L-homoserine from L-homoserine
Step 1 of 1: homoserine O-succinyltransferase (EC 2.3.1.46). Genes: metXS (CYJ10_01805, A0A2N5CIK6), metXS (EHF44_04685, A0A3G8GX07), metXS (FOB72_13890, A0A5P2H4V2)
  L-homoserine + succinyl-CoA = O-succinyl-L-homoserine + CoA [RHEA:22008]

Sub-pathway: L-homocysteine from O-succinyl-L-homoserine
Step 1 of 1. Genes: metZ (CYJ10_19785, A0A2N5C9X7), metZ (EHF44_11070, A0A3G8H0V8), metZ (FOB72_02710, A0A5P2GZX9)
  O-succinyl-L-homoserine + hydrogen sulfide = L-homocysteine + succinate [RHEA:27826]

Sub-pathway: L-methionine from L-homocysteine (MetE route)
Step 1 of 1: 5-methyltetrahydropteroyltriglutamate--homocysteine S-methyltransferase (EC 2.1.1.14). Genes: metE (CYJ10_27975, A0A2N5C4L5), metE (EHF44_18280, A0A3G8H4V0), metE (FOB72_23440, A0A5P2HBN6), metE (FOB72_30410, A0A5P2HDW3)
  5-methyltetrahydropteroyltri-L-glutamate + L-homocysteine = tetrahydropteroyltri-L-glutamate + L-methionine [RHEA:21196]

Sub-pathway: L-methionine from L-homocysteine (MetH route)
Step 1 of 1: methionine synthase (EC 2.1.1.13). Genes: CYJ10_01505 (A0A2N5CII3), EHF44_04965 (A0A3G8GXZ3), metH (FOB72_14180, A0A5P2H4V7)
  (6S)-5-methyl-5,6,7,8-tetrahydrofolate + L-homocysteine = (6S)-5,6,7,8-tetrahydrofolate + L-methionine [RHEA:11172]

Not placed at a step:
Other members. Genes: CYJ10_27895 (A0A2N5C587), EHF44_12770 (A0A3G8H1A7), FOB72_08050 (A0A5P2H247)

Pathway: L-methionine biosynthesis via de novo pathway (amino-acid biosynthesis) in Cupriavidus pauculus.
